# Lysine biosynthesis - Hungateiclostridiaceae bacterium KB18
KEGG pathway ruk00300
Organism: Hungateiclostridiaceae bacterium KB18 (Prokaryotes > Bacteria > Clostridia > unclassified Oscillospiraceae)
The steps and any description are KEGG's general ones. This genome's genes are matched to them by orthology.
Class: Metabolism > Amino acid metabolism

## Lysine biosynthesis, DAP aminotransferase pathway, aspartate => lysine (module M00527, complete in this genome)
(1) L-Aspartate => 4-Phospho-L-aspartate. ATP + L-Aspartate <=> ADP + 4-Phospho-L-aspartate (R00480, EC 2.7.2.4). Catalysed by aspartate kinase: A4V00_02630.
(2) 4-Phospho-L-aspartate => L-Aspartate 4-semialdehyde. L-Aspartate 4-semialdehyde + Orthophosphate + NADP+ <=> 4-Phospho-L-aspartate + NADPH + H+ (R02291, EC 1.2.1.11). Catalysed by aspartate-semialdehyde dehydrogenase: A4V00_18015.
(3) L-Aspartate 4-semialdehyde => (2S,4S)-4-Hydroxy-2,3,4,5-tetrahydrodipicolinate. L-Aspartate 4-semialdehyde + Pyruvate <=> (2S,4S)-4-Hydroxy-2,3,4,5-tetrahydrodipicolinate + H2O (R10147, EC 4.3.3.7). Catalysed by 4-hydroxy-tetrahydrodipicolinate synthase: A4V00_01000, A4V00_18010.
(4) (2S,4S)-4-Hydroxy-2,3,4,5-tetrahydrodipicolinate => 2,3,4,5-Tetrahydrodipicolinate. 2,3,4,5-Tetrahydrodipicolinate + NAD+ + H2O <=> (2S,4S)-4-Hydroxy-2,3,4,5-tetrahydrodipicolinate + NADH + H+ (R04198, EC 1.17.1.8). Catalysed by 4-hydroxy-tetrahydrodipicolinate reductase: A4V00_18005. Alternatively: 2,3,4,5-Tetrahydrodipicolinate + NADP+ + H2O <=> (2S,4S)-4-Hydroxy-2,3,4,5-tetrahydrodipicolinate + NADPH + H+ (R04199, EC 1.17.1.8). Catalysed by 4-hydroxy-tetrahydrodipicolinate reductase: A4V00_18005.
(5) 2,3,4,5-Tetrahydrodipicolinate <=> LL-2,6-Diaminoheptanedioate. LL-2,6-Diaminoheptanedioate + 2-Oxoglutarate <=> 2,3,4,5-Tetrahydrodipicolinate + L-Glutamate + H2O (R07613, EC 2.6.1.83). Catalysed by LL-diaminopimelate aminotransferase: A4V00_15125.
(6) LL-2,6-Diaminoheptanedioate <=> meso-2,6-Diaminoheptanedioate (R02735, EC 5.1.1.7). Catalysed by diaminopimelate epimerase: A4V00_15110.
(7) meso-2,6-Diaminoheptanedioate => L-Lysine. meso-2,6-Diaminoheptanedioate <=> L-Lysine + CO2 (R00451, EC 4.1.1.20). Catalysed by diaminopimelate decarboxylase: A4V00_00090.

## Lysine biosynthesis, succinyl-DAP pathway, aspartate => lysine (module M00016, partly present)
(1) L-Aspartate => 4-Phospho-L-aspartate. Reaction R00480 (A4V00_02630), as in step 1 of module M00527.
(2) 4-Phospho-L-aspartate => L-Aspartate 4-semialdehyde. Reaction R02291 (A4V00_18015), as in step 2 of module M00527.
(3) L-Aspartate 4-semialdehyde => (2S,4S)-4-Hydroxy-2,3,4,5-tetrahydrodipicolinate. Reaction R10147 (A4V00_01000, A4V00_18010), as in step 3 of module M00527.
(4) (2S,4S)-4-Hydroxy-2,3,4,5-tetrahydrodipicolinate => 2,3,4,5-Tetrahydrodipicolinate. Reaction R04198 (A4V00_18005), as in step 4 of module M00527. Alternatively: Reaction R04199 (A4V00_18005), as in step 4 of module M00527.
(5) 2,3,4,5-Tetrahydrodipicolinate => N-Succinyl-2-L-amino-6-oxoheptanedioate. Reaction R04365. No gene is listed for this step.
(6) N-Succinyl-2-L-amino-6-oxoheptanedioate <=> N-Succinyl-LL-2,6-diaminoheptanedioate. N-Succinyl-LL-2,6-diaminoheptanedioate + 2-Oxoglutarate <=> N-Succinyl-2-L-amino-6-oxoheptanedioate + L-Glutamate (R04475, EC 2.6.1.17). Catalysed by acetylornithine/N-succinyldiaminopimelate aminotransferase: A4V00_00530.
(7) N-Succinyl-LL-2,6-diaminoheptanedioate => LL-2,6-Diaminoheptanedioate. N-Succinyl-LL-2,6-diaminoheptanedioate + H2O <=> Succinate + LL-2,6-Diaminoheptanedioate (R02734, EC 3.5.1.18). Catalysed by succinyl-diaminopimelate desuccinylase: A4V00_04255.
(8) LL-2,6-Diaminoheptanedioate <=> meso-2,6-Diaminoheptanedioate. Reaction R02735 (A4V00_15110), as in step 6 of module M00527.
(9) meso-2,6-Diaminoheptanedioate => L-Lysine. Reaction R00451 (A4V00_00090), as in step 7 of module M00527.

## Further reactions
2-Oxoadipate <=> L-2-Aminoadipate. L-2-Aminoadipate + 2-Oxoglutarate <=> 2-Oxoadipate + L-Glutamate (R01939, EC 2.6.1.39). Catalysed by 2-aminoadipate transaminase: A4V00_09795.
meso-2,6-Diaminoheptanedioate => UDP-N-acetylmuramoyl-L-alanyl-gamma-D-glutamyl-meso-2,6-diaminopimelate. ATP + UDP-N-acetylmuramoyl-L-alanyl-D-glutamate + meso-2,6-Diaminoheptanedioate <=> ADP + Orthophosphate + UDP-N-acetylmuramoyl-L-alanyl-gamma-D-glutamyl-meso-2,6-diaminopimelate (R02788, EC 6.3.2.13). Catalysed by UDP-N-acetylmuramoyl-L-alanyl-D-glutamate--2,6-diaminopimelate ligase: A4V00_07100.
UDP-N-acetylmuramoyl-L-alanyl-gamma-D-glutamyl-meso-2,6-diaminopimelate => UDP-N-acetylmuramoyl-L-alanyl-D-glutamyl-6-carboxy-L-lysyl-D-alanyl-D-alanine. ATP + UDP-N-acetylmuramoyl-L-alanyl-gamma-D-glutamyl-meso-2,6-diaminopimelate + D-Alanyl-D-alanine <=> ADP + Orthophosphate + UDP-N-acetylmuramoyl-L-alanyl-D-glutamyl-6-carboxy-L-lysyl-D-alanyl-D-alanine (R04617, EC 6.3.2.10). Catalysed by UDP-N-acetylmuramoyl-tripeptide--D-alanyl-D-alanine ligase: A4V00_07110.
L-Homoserine <=> L-Aspartate 4-semialdehyde. L-Homoserine + NAD+ <=> L-Aspartate 4-semialdehyde + NADH + H+ (R01773, EC 1.1.1.3). Catalysed by homoserine dehydrogenase: A4V00_02640.
L-Homoserine <=> L-Aspartate 4-semialdehyde. L-Homoserine + NADP+ <=> L-Aspartate 4-semialdehyde + NADPH + H+ (R01775, EC 1.1.1.3). Catalysed by homoserine dehydrogenase: A4V00_02640.

## Modules complete in this genome
Lysine biosynthesis, DAP aminotransferase pathway, aspartate => lysine (M00527)
